RNA biosynthesis > RNA polymerase II-dependent transcription > transcription co-activation > TFIId complex
Capsicum annuum, MapMan bin assignment (PLAZA 5.0)

Identifier: 15.3.4.2
Parent bin: RNA biosynthesis > RNA polymerase II-dependent transcription > transcription co-activation
Child terms with annotated genes: RNA biosynthesis > RNA polymerase II-dependent transcription > transcription co-activation > TFIId complex > TATA-box-binding component (2); RNA biosynthesis > RNA polymerase II-dependent transcription > transcription co-activation > TFIId complex > component TAF15 (1); RNA biosynthesis > RNA polymerase II-dependent transcription > transcription co-activation > TFIId complex > component HAF/TAF1 (1); RNA biosynthesis > RNA polymerase II-dependent transcription > transcription co-activation > TFIId complex > component TAF2 (1); RNA biosynthesis > RNA polymerase II-dependent transcription > transcription co-activation > TFIId complex > component TAF4 (1); RNA biosynthesis > RNA polymerase II-dependent transcription > transcription co-activation > TFIId complex > component TAF7 (1); RNA biosynthesis > RNA polymerase II-dependent transcription > transcription co-activation > TFIId complex > component TAF8 (2); RNA biosynthesis > RNA polymerase II-dependent transcription > transcription co-activation > TFIId complex > component TAF11 (2); RNA biosynthesis > RNA polymerase II-dependent transcription > transcription co-activation > TFIId complex > component SPT3/TAF13 (1); RNA biosynthesis > RNA polymerase II-dependent transcription > transcription co-activation > TFIId complex > component TAF14 (2)

RNA biosynthesis > RNA polymerase II-dependent transcription > transcription co-activation > TFIId complex > TATA-box-binding component (2):
CAN.G245.1 CAN.G282.67

RNA biosynthesis > RNA polymerase II-dependent transcription > transcription co-activation > TFIId complex > component TAF15 (1):
- CAN.G624.19

RNA biosynthesis > RNA polymerase II-dependent transcription > transcription co-activation > TFIId complex > component HAF/TAF1 (1):
- CAN.G584.7

RNA biosynthesis > RNA polymerase II-dependent transcription > transcription co-activation > TFIId complex > component TAF2 (1):
- CAN.G438.113

RNA biosynthesis > RNA polymerase II-dependent transcription > transcription co-activation > TFIId complex > component TAF4 (1):
CAN.G1054.28

RNA biosynthesis > RNA polymerase II-dependent transcription > transcription co-activation > TFIId complex > component TAF7 (1):
CAN.G193.6

RNA biosynthesis > RNA polymerase II-dependent transcription > transcription co-activation > TFIId complex > component TAF8 (2):
- CAN.G900.39
- CAN.G1802.3

RNA biosynthesis > RNA polymerase II-dependent transcription > transcription co-activation > TFIId complex > component TAF11 (2):
CAN.G1144.22 CAN.G359.8

RNA biosynthesis > RNA polymerase II-dependent transcription > transcription co-activation > TFIId complex > component SPT3/TAF13 (1):
- CAN.G1164.25

RNA biosynthesis > RNA polymerase II-dependent transcription > transcription co-activation > TFIId complex > component TAF14 (2):
CAN.G1671.5, CAN.G416.31
